Pathway: Glycolysis / Gluconeogenesis - Curtobacterium flaccumfaciens pv. flaccumfaciens P990
KEGG pathway cqf00010
Organism: Curtobacterium flaccumfaciens pv. flaccumfaciens P990 (Prokaryotes > Bacteria > Actinomycetota > Curtobacterium)
The steps and any description are KEGG's general ones. This genome's genes are matched to them by orthology.
Class: Metabolism > Carbohydrate metabolism

Glycolysis (Embden-Meyerhof pathway), glucose => pyruvate (module M00001, complete in this genome)
1) alpha-D-Glucose => alpha-D-Glucose 6-phosphate. ATP + alpha-D-Glucose <=> ADP + alpha-D-Glucose 6-phosphate (R01786, EC 2.7.1.2). Catalysed by glucokinase: GBG65_15590; glucokinase: GBG65_06110, GBG65_08125, GBG65_17685. Alternatively: Polyphosphate + alpha-D-Glucose <=> Polyphosphate + alpha-D-Glucose 6-phosphate (R02189, EC 2.7.1.63). Catalysed by polyphosphate glucokinase: GBG65_16575.
2) alpha-D-Glucose 6-phosphate <=> D-Fructose 6-phosphate (R13199, EC 5.3.1.9). Catalysed by glucose-6-phosphate isomerase: pgi (GBG65_03375), GBG65_15150.
3) D-Fructose 6-phosphate => D-Fructose 1,6-bisphosphate. ATP + D-Fructose 6-phosphate <=> ADP + D-Fructose 1,6-bisphosphate (R00756, EC 2.7.1.11). Catalysed by ATP-dependent phosphofructokinase / diphosphate-dependent phosphofructokinase: GBG65_07445.
4) D-Fructose 1,6-bisphosphate <=> Glycerone phosphate + D-Glyceraldehyde 3-phosphate (R01068, EC 4.1.2.13). Catalysed by fructose-bisphosphate aldolase, class II: GBG65_06125, fbaA (GBG65_11180).
5) Glycerone phosphate <=> D-Glyceraldehyde 3-phosphate. D-Glyceraldehyde 3-phosphate <=> Glycerone phosphate (R01015, EC 5.3.1.1). Catalysed by triosephosphate isomerase (TIM): GBG65_13550, GBG65_15120.
6) D-Glyceraldehyde 3-phosphate <=> 3-Phospho-D-glyceroyl phosphate. D-Glyceraldehyde 3-phosphate + Orthophosphate + NAD+ <=> 3-Phospho-D-glyceroyl phosphate + NADH + H+ (R01061, EC 1.2.1.12). Catalysed by glyceraldehyde 3-phosphate dehydrogenase (phosphorylating): gap (GBG65_15110).
7) 3-Phospho-D-glyceroyl phosphate <=> 3-Phospho-D-glycerate. ATP + 3-Phospho-D-glycerate <=> ADP + 3-Phospho-D-glyceroyl phosphate (R01512, EC 2.7.2.3). Catalysed by phosphoglycerate kinase: pgk (GBG65_15115).
8) 3-Phospho-D-glycerate <=> 2-Phospho-D-glycerate. 2-Phospho-D-glycerate <=> 3-Phospho-D-glycerate (R01518, EC 5.4.2.11). Catalysed by 2,3-bisphosphoglycerate-dependent phosphoglycerate mutase: GBG65_04620.
9) 2-Phospho-D-glycerate <=> Phosphoenolpyruvate. 2-Phospho-D-glycerate <=> Phosphoenolpyruvate + H2O (R00658, EC 4.2.1.11). Catalysed by enolase 1/2/3: eno (GBG65_11030).
10) Phosphoenolpyruvate => Pyruvate. ATP + Pyruvate <=> ADP + Phosphoenolpyruvate (R00200, EC 2.7.1.40). Catalysed by pyruvate kinase: pyk (GBG65_14970).

Gluconeogenesis, oxaloacetate => fructose-6P (module M00003, complete in this genome)
1) Oxaloacetate => Phosphoenolpyruvate. GTP + Oxaloacetate <=> GDP + Phosphoenolpyruvate + CO2 (R00431, EC 4.1.1.32). Catalysed by phosphoenolpyruvate carboxykinase (GTP): GBG65_18580. Alternatively: ITP + Oxaloacetate <=> IDP + Phosphoenolpyruvate + CO2 (R00726, EC 4.1.1.32). Catalysed by phosphoenolpyruvate carboxykinase (GTP): GBG65_18580.
2) Phosphoenolpyruvate <=> 2-Phospho-D-glycerate. Reaction R00658 (eno), as in step 9 of module M00001.
3) 2-Phospho-D-glycerate <=> 3-Phospho-D-glycerate. Reaction R01518 (GBG65_04620), as in step 8 of module M00001.
4) 3-Phospho-D-glycerate <=> 3-Phospho-D-glyceroyl phosphate. Reaction R01512 (pgk), as in step 7 of module M00001.
5) 3-Phospho-D-glyceroyl phosphate <=> D-Glyceraldehyde 3-phosphate. Reaction R01061 (gap), as in step 6 of module M00001.
6) D-Glyceraldehyde 3-phosphate <=> Glycerone phosphate. Reaction R01015 (GBG65_13550, GBG65_15120), as in step 5 of module M00001.
7) Glycerone phosphate + D-Glyceraldehyde 3-phosphate <=> D-Fructose 1,6-bisphosphate. Reaction R01068 (GBG65_06125, fbaA), as in step 4 of module M00001.
8) D-Fructose 1,6-bisphosphate => D-Fructose 6-phosphate. D-Fructose 1,6-bisphosphate + H2O <=> D-Fructose 6-phosphate + Orthophosphate (R00762, EC 3.1.3.11). Catalysed by fructose-1,6-bisphosphatase II: glpX (GBG65_11185).

Pyruvate oxidation, pyruvate => acetyl-CoA (module M00307, complete in this genome)
1) Pyruvate + Thiamin diphosphate => 2-(alpha-Hydroxyethyl)thiamine diphosphate. Pyruvate + Thiamin diphosphate <=> 2-(alpha-Hydroxyethyl)thiamine diphosphate + CO2 (R00014, EC 1.2.4.1). Catalysed by pyruvate dehydrogenase E1 component: aceE (GBG65_17140).
2) 2-(alpha-Hydroxyethyl)thiamine diphosphate + Enzyme N6-(lipoyl)lysine <=> [Dihydrolipoyllysine-residue acetyltransferase] S-acetyldihydrolipoyllysine + Thiamin diphosphate (R03270, EC 1.2.4.1). Catalysed by pyruvate dehydrogenase E1 component: aceE.
3) [Dihydrolipoyllysine-residue acetyltransferase] S-acetyldihydrolipoyllysine <=> Acetyl-CoA + Enzyme N6-(dihydrolipoyl)lysine. Acetyl-CoA + Enzyme N6-(dihydrolipoyl)lysine <=> CoA + [Dihydrolipoyllysine-residue acetyltransferase] S-acetyldihydrolipoyllysine (R02569, EC 2.3.1.12). Catalysed by pyruvate dehydrogenase E2 component (dihydrolipoyllysine-residue acetyltransferase): sucB (GBG65_16510).
Alternative to steps 1-3: Pyruvate => Acetyl-CoA. Pyruvate + CoA + NAD+ <=> Acetyl-CoA + CO2 + NADH + H+ (R00209, EC 1.2.1.104). Catalysed by pyruvate dehydrogenase E1 component: aceE; dihydrolipoyl dehydrogenase: lpdA (GBG65_16505); pyruvate dehydrogenase E2 component (dihydrolipoyllysine-residue acetyltransferase): sucB.
4) Enzyme N6-(dihydrolipoyl)lysine <=> Enzyme N6-(lipoyl)lysine. Enzyme N6-(dihydrolipoyl)lysine + NAD+ <=> Enzyme N6-(lipoyl)lysine + NADH + H+ (R07618, EC 1.8.1.4). Catalysed by dihydrolipoyl dehydrogenase: lpdA.

Further reactions
alpha-D-Glucose <=> beta-D-Glucose (R01602, EC 5.1.3.3). Catalysed by aldose 1-epimerase: GBG65_04760, GBG65_12580.
beta-D-Glucose => beta-D-Glucose 6-phosphate. ATP + beta-D-Glucose <=> ADP + beta-D-Glucose 6-phosphate (R01600, EC 2.7.1.2). Catalysed by glucokinase: GBG65_15590; glucokinase: GBG65_06110, GBG65_08125, GBG65_17685.
beta-D-Glucose => beta-D-Glucose 6-phosphate. Polyphosphate + beta-D-Glucose <=> Polyphosphate + beta-D-Glucose 6-phosphate (R02187, EC 2.7.1.63). Catalysed by polyphosphate glucokinase: GBG65_16575.
alpha-D-Glucose 6-phosphate <=> beta-D-Glucose 6-phosphate (R02739, EC 5.3.1.9). Catalysed by glucose-6-phosphate isomerase: pgi, GBG65_15150.
alpha-D-Glucose 6-phosphate <=> beta-D-Fructose 6-phosphate (R02740, EC 5.3.1.9). Catalysed by glucose-6-phosphate isomerase: pgi, GBG65_15150.
D-Fructose 6-phosphate <=> D-Fructose 1,6-bisphosphate. Diphosphate + D-Fructose 6-phosphate <=> Orthophosphate + D-Fructose 1,6-bisphosphate (R00764, EC 2.7.1.90). Catalysed by ATP-dependent phosphofructokinase / diphosphate-dependent phosphofructokinase: GBG65_07445.
Acetate => Acetyl-CoA. ATP + Acetate + CoA <=> AMP + Diphosphate + Acetyl-CoA (R00235, EC 6.2.1.1). Catalysed by acetyl-CoA synthetase: acs (GBG65_00870), GBG65_13445.
Acetaldehyde <=> Acetate. Acetaldehyde + NADP+ + H2O <=> Acetate + NADPH + H+ (R00711, EC 1.2.1.-). Catalysed by aldehyde dehydrogenase: GBG65_14985.
Ethanol <=> Acetaldehyde. Ethanol + NADP+ <=> Acetaldehyde + NADPH + H+ (R00746, EC 1.1.1.2). Catalysed by alcohol dehydrogenase (NADP+): GBG65_09070.
Ethanol <=> Acetaldehyde. Ethanol + NAD+ <=> Acetaldehyde + NADH + H+ (R00754, EC 1.1.1.1). Catalysed by alcohol dehydrogenase, propanol-preferring: GBG65_08445, GBG65_15480.
D-Glucose 1-phosphate => alpha-D-Glucose. D-Glucose 1-phosphate + H2O <=> alpha-D-Glucose + Orthophosphate (R00947, EC 3.1.3.10). Catalysed by glucose-1-phosphatase: GBG65_20465.
D-Glucose 1-phosphate <=> alpha-D-Glucose 6-phosphate (R00959, EC 5.4.2.2). Catalysed by phosphoglucomutase: GBG65_10470.
D-Glucose => alpha-D-Glucose 6-phosphate. Protein N(pi)-phospho-L-histidine + D-Glucose <=> Protein histidine + alpha-D-Glucose 6-phosphate (R02738, EC 2.7.1.199). Catalysed by sugar PTS system EIIA component: GBG65_08930.
Salicin => Salicin 6-phosphate. Protein N(pi)-phospho-L-histidine + Salicin <=> Protein histidine + Salicin 6-phosphate (R04394, EC 2.7.1.-). Catalysed by sugar PTS system EIIA component: GBG65_08930.
Arbutin => Arbutin 6-phosphate. Protein N(pi)-phospho-L-histidine + Arbutin <=> Protein histidine + Arbutin 6-phosphate (R05132, EC 2.7.1.-). Catalysed by sugar PTS system EIIA component: GBG65_08930.

Modules complete in this genome
Glycolysis, core module involving three-carbon compounds (M00002)
Gluconeogenesis, oxaloacetate => fructose-6P (M00003)
Glycolysis (Embden-Meyerhof pathway), glucose => pyruvate (M00001)
Pyruvate oxidation, pyruvate => acetyl-CoA (M00307)
